Pathway: Phenylalanine, tyrosine and tryptophan biosynthesis - Aciduliprofundum sp. MAR08-339
KEGG pathway acf00400
Organism: Aciduliprofundum sp. MAR08-339 (Prokaryotes > Archaea > Thermoplasmatota > Aciduliprofundum)
Projected from a reference pathway through KEGG orthologs, so not all of it need apply to this organism.
Class: Metabolism > Amino acid metabolism

[Reactions]
  Phenylpyruvate <=> L-Phenylalanine. L-Phenylalanine + 2-Oxoglutarate <=> Phenylpyruvate + L-Glutamate (R00694, EC 2.6.1.1). Catalysed by aspartate aminotransferase: AciM339_0461, AciM339_0622.
  3-(4-Hydroxyphenyl)pyruvate <=> L-Tyrosine. L-Tyrosine + 2-Oxoglutarate <=> 3-(4-Hydroxyphenyl)pyruvate + L-Glutamate (R00734, EC 2.6.1.1). Catalysed by aspartate aminotransferase: AciM339_0461, AciM339_0622.
